# Cysteine and methionine metabolism - Flavobacterium gilvum
KEGG pathway fgl00270
Organism: Flavobacterium gilvum (Prokaryotes > Bacteria > Bacteroidota > Flavobacterium)
Genes are placed on KEGG's reference pathway by orthology. The organism may not use every step.
Class: Metabolism > Amino acid metabolism

Cysteine and methionine are sulfur-containing amino acids. Cysteine is synthesized from serine through different pathways in different organism groups. In bacteria and plants, cysteine is converted from serine (via acetylserine) by transfer of hydrogen sulfide. In animals, methionine-derived homocysteine is used as sulfur source and its condensation product with serine (cystathionine) is converted to cysteine. Cysteine is metabolized to pyruvate in multiple routes. Methionine is an essential amino acid, which animals cannot synthesize. In bacteria and plants, methionine is synthesized from aspartate. S-Adenosylmethionine (SAM), synthesized from methionine and ATP, is a methyl group donor in many important transfer reactions including DNA methylation for regulation of gene expression. SAM may also be used to regenerate methionine in the methionine salvage pathway.

## Cysteine biosynthesis, serine => cysteine (module M00021, complete in this genome)
Step 1: L-Serine <=> O-Acetyl-L-serine. L-Serine + Acetyl-CoA <=> O-Acetyl-L-serine + CoA (R00586, EC 2.3.1.30). Catalysed by serine O-acetyltransferase: EM308_09970.
Step 2: O-Acetyl-L-serine + Hydrogen sulfide => L-Cysteine. O-Acetyl-L-serine + Hydrogen sulfide <=> L-Cysteine + Acetate (R00897, EC 2.5.1.47). Catalysed by cysteine synthase: EM308_09990.

## Cysteine biosynthesis, homocysteine + serine => cysteine (module M00338, complete in this genome)
Step 1: L-Serine + L-Homocysteine => L-Cystathionine. L-Serine + L-Homocysteine <=> L-Cystathionine + H2O (R01290, EC 4.2.1.22). Catalysed by cystathionine beta-synthase: EM308_07955, EM308_13855.
Step 2: L-Cystathionine <=> L-Cysteine. L-Cystathionine + H2O <=> L-Cysteine + Ammonia + 2-Oxobutanoate (R01001, EC 4.4.1.1). Catalysed by cystathionine gamma-lyase: EM308_03355.

## Methionine biosynthesis, aspartate => homoserine => methionine (module M00017, partly present)
Step 1: L-Aspartate => 4-Phospho-L-aspartate. ATP + L-Aspartate <=> ADP + 4-Phospho-L-aspartate (R00480, EC 2.7.2.4). Catalysed by aspartate kinase: EM308_05870; bifunctional aspartokinase / homoserine dehydrogenase 1: EM308_01840, EM308_14795.
Step 2: 4-Phospho-L-aspartate => L-Aspartate 4-semialdehyde. L-Aspartate 4-semialdehyde + Orthophosphate + NADP+ <=> 4-Phospho-L-aspartate + NADPH + H+ (R02291, EC 1.2.1.11). Catalysed by aspartate-semialdehyde dehydrogenase: EM308_02790.
Step 3: L-Aspartate 4-semialdehyde <=> L-Homoserine. L-Homoserine + NAD+ <=> L-Aspartate 4-semialdehyde + NADH + H+ (R01773, EC 1.1.1.3). Catalysed by bifunctional aspartokinase / homoserine dehydrogenase 1: EM308_01840, EM308_14795. Alternatively: L-Homoserine + NADP+ <=> L-Aspartate 4-semialdehyde + NADPH + H+ (R01775, EC 1.1.1.3). Catalysed by bifunctional aspartokinase / homoserine dehydrogenase 1: EM308_01840, EM308_14795.
Step 4: L-Homoserine <=> O-Succinyl-L-homoserine. Reaction R01777. No gene is listed for this step.
Step 5: O-Succinyl-L-homoserine => L-Cystathionine. Reaction R03260. No gene is listed for this step.
Step 6: From the product of step 3: L-Homoserine => O-Phospho-L-homoserine. ATP + L-Homoserine <=> ADP + O-Phospho-L-homoserine (R01771, EC 2.7.1.39). Catalysed by homoserine kinase: EM308_14800.
Step 7: O-Phospho-L-homoserine => L-Cystathionine. Reaction R13363. No gene is listed for this step.
Step 8: L-Cystathionine => L-Homocysteine. Reaction R01286. No gene is listed for this step.
Step 9: L-Homocysteine => L-Methionine. 5-Methyltetrahydrofolate + L-Homocysteine <=> Tetrahydrofolate + L-Methionine (R00946, EC 2.1.1.13). Catalysed by 5-methyltetrahydrofolate--homocysteine methyltransferase: EM308_01775.

## Methionine degradation (module M00035, partly present)
Step 1: L-Methionine => S-Adenosyl-L-methionine. Orthophosphate + Diphosphate + S-Adenosyl-L-methionine <=> ATP + L-Methionine + H2O (R00177, EC 2.5.1.6). Catalysed by S-adenosylmethionine synthetase: EM308_01865.
Step 2: S-Adenosyl-L-methionine => S-Adenosyl-L-homocysteine. Reaction R04858. No gene is listed for this step.
Step 3: S-Adenosyl-L-homocysteine => L-Homocysteine. S-Adenosyl-L-homocysteine + H2O <=> Adenosine + L-Homocysteine (R00192, EC 3.13.2.1). Catalysed by adenosylhomocysteinase: EM308_06060.
Step 4: L-Serine + L-Homocysteine => L-Cystathionine. Reaction R01290 (EM308_07955, EM308_13855), as in step 1 of module M00338.

## Further reactions
  S-Adenosylmethioninamine => 5'-Methylthioadenosine. S-Adenosylmethioninamine + Putrescine <=> 5'-Methylthioadenosine + Spermidine (R01920, EC 2.5.1.16). Catalysed by spermidine synthase: EM308_12255.
  5'-Methylthioadenosine => 5-Methylthio-D-ribose. 5'-Methylthioadenosine + H2O <=> Adenine + 5-Methylthio-D-ribose (R01401, EC 3.2.2.9). Catalysed by adenosylhomocysteine nucleosidase: EM308_14210.
  S-Adenosyl-L-homocysteine => S-Ribosyl-L-homocysteine. S-Adenosyl-L-homocysteine + H2O <=> S-Ribosyl-L-homocysteine + Adenine (R00194, EC 3.2.2.9). Catalysed by adenosylhomocysteine nucleosidase: EM308_14210.
  Methanethiol => L-Methionine. O-Acetyl-L-homoserine + Methanethiol <=> L-Methionine + Acetate (R00651, EC 2.5.1.49). Catalysed by O-acetylhomoserine (thiol)-lyase: EM308_01860.
  O-Acetyl-L-homoserine => L-Homocysteine. O-Acetyl-L-homoserine + Hydrogen sulfide <=> L-Homocysteine + Acetate (R01287, EC 2.5.1.49). Catalysed by O-acetylhomoserine (thiol)-lyase: EM308_01860.
  O-Acetyl-L-homoserine => L-Homocysteine. O-Acetyl-L-homoserine + Thiosulfate + Thioredoxin + H+ <=> L-Homocysteine + Sulfite + Thioredoxin disulfide + Acetate (R02026). Catalysed by O-acetylhomoserine (thiol)-lyase: EM308_01860.
  2-Oxobutanoate <=> (S)-2-Aminobutanoate. (S)-2-Aminobutanoate + 2-Oxoglutarate <=> 2-Oxobutanoate + L-Glutamate (R10991, EC 2.6.1.42). Catalysed by branched-chain amino acid aminotransferase: EM308_10100, EM308_17680.
  O-Succinyl-L-homoserine => L-Homocysteine. O-Succinyl-L-homoserine + Hydrogen sulfide <=> L-Homocysteine + Succinate (R01288, EC 2.5.1.-). Catalysed by O-succinylhomoserine sulfhydrylase: EM308_01830.
  L-Cysteine <=> Pyruvate. L-Cysteine + H2O <=> Hydrogen sulfide + Pyruvate + Ammonia (R00782, EC 4.4.1.1). Catalysed by cystathionine gamma-lyase: EM308_03355.
  3-Sulfino-L-alanine => 3-Sulfinylpyruvate. 3-Sulfino-L-alanine + 2-Oxoglutarate <=> 3-Sulfinylpyruvate + L-Glutamate (R02619, EC 2.6.1.1). Catalysed by aspartate aminotransferase: EM308_06790, EM308_08810.
  L-Cysteine <=> Mercaptopyruvate. L-Cysteine + 2-Oxoglutarate <=> Mercaptopyruvate + Glutamate (R00896, EC 2.6.1.1). Catalysed by aspartate aminotransferase: EM308_06790, EM308_08810.
  L-Cysteate <=> 3-Sulfopyruvate. L-Cysteate + 2-Oxoglutarate <=> 3-Sulfopyruvate + L-Glutamate (R02433, EC 2.6.1.1). Catalysed by aspartate aminotransferase: EM308_06790, EM308_08810.
  L-Cystine => Thiocysteine. L-Cystine + H2O <=> Pyruvate + Ammonia + Thiocysteine (R02408, EC 4.4.1.1). Catalysed by cystathionine gamma-lyase: EM308_03355.
  L-Serine => Dehydroalanine. L-Serine <=> Dehydroalanine + H2O (R00590, EC 4.3.1.17). Catalysed by L-serine dehydratase: EM308_13950.
  O-Phospho-L-serine <=> 3-Phosphonooxypyruvate. O-Phospho-L-serine + 2-Oxoglutarate <=> 3-Phosphonooxypyruvate + L-Glutamate (R04173, EC 2.6.1.52). Catalysed by phosphoserine aminotransferase: EM308_09675.
  3-Phosphonooxypyruvate <=> 3-Phospho-D-glycerate. 3-Phospho-D-glycerate + NAD+ <=> 3-Phosphonooxypyruvate + NADH + H+ (R01513, EC 1.1.1.95). Catalysed by D-3-phosphoglycerate dehydrogenase / 2-oxoglutarate reductase: EM308_04330, EM308_04900, EM308_09680.
  O-Phospho-L-serine => L-Cysteine. O-Phospho-L-serine + Hydrogen sulfide <=> L-Cysteine + Orthophosphate (R07274, EC 2.5.1.47). Catalysed by cysteine synthase: EM308_09990.
  O-Acetyl-L-serine => S-Sulfo-L-cysteine. O-Acetyl-L-serine + Thiosulfate <=> S-Sulfo-L-cysteine + Acetate (R03132, EC 2.5.1.144). Catalysed by S-sulfo-L-cysteine synthase (O-acetyl-L-serine-dependent): EM308_09965.
  L-Methionine S-oxide => L-Methionine. L-Methionine + Thioredoxin disulfide + H2O <=> L-Methionine S-oxide + Thioredoxin (R02025, EC 1.8.4.14). Catalysed by L-methionine (R)-S-oxide reductase: EM308_07135.
  (2R)-3-Sulfolactate <=> 3-Sulfopyruvate. (2R)-3-Sulfolactate + NAD+ <=> 3-Sulfopyruvate + NADH + H+ (R07136, EC 1.1.1.37). Catalysed by malate dehydrogenase: EM308_08770.

## Modules complete in this genome
  Cysteine biosynthesis, serine => cysteine (M00021)
  Cysteine biosynthesis, homocysteine + serine => cysteine (M00338)
